# Porphyrin metabolism - Candidatus Liberibacter africanus
KEGG pathway lau00860
Organism: Candidatus Liberibacter africanus (Prokaryotes > Bacteria > Alphaproteobacteria > Liberibacter)
The steps and any description are KEGG's general ones. This genome's genes are matched to them by orthology.
Class: Metabolism > Metabolism of cofactors and vitamins

Heme biosynthesis, plants and bacteria, glutamate => heme (module M00121, partly present)
1. L-Glutamate => L-Glutamyl-tRNA(Glu). tRNA(Glu) + L-Glutamate + ATP <=> L-Glutamyl-tRNA(Glu) + Diphosphate + AMP (R05578, EC 6.1.1.17). Catalysed by glutamyl-tRNA synthetase: gltX (G293_05240).
2. L-Glutamyl-tRNA(Glu) => (S)-4-Amino-5-oxopentanoate. Reaction R04109. No gene is listed for this step.
3. (S)-4-Amino-5-oxopentanoate => 5-Aminolevulinate. Reaction R02272. No gene is listed for this step.
4. 5-Aminolevulinate => Porphobilinogen. 2 5-Aminolevulinate <=> Porphobilinogen + 2 H2O (R00036, EC 4.2.1.24). Catalysed by porphobilinogen synthase: G293_01425.
5. Porphobilinogen => Hydroxymethylbilane. 4 Porphobilinogen + H2O <=> Hydroxymethylbilane + 4 Ammonia (R00084, EC 2.5.1.61). Catalysed by hydroxymethylbilane synthase: G293_04705.
6. Hydroxymethylbilane => Uroporphyrinogen III. Hydroxymethylbilane <=> Uroporphyrinogen III + H2O (R03165, EC 4.2.1.75). Catalysed by uroporphyrinogen-III synthase: G293_04700.
7. Uroporphyrinogen III => Coproporphyrinogen III. Uroporphyrinogen III <=> Coproporphyrinogen III + 4 CO2 (R03197, EC 4.1.1.37). Catalysed by uroporphyrinogen decarboxylase: G293_02595.
8. Coproporphyrinogen III => Protoporphyrinogen IX. Reaction R03220 or R06895. No gene is listed for this step.
9. Protoporphyrinogen IX => Protoporphyrin. Protoporphyrinogen IX + 3 Acceptor <=> Protoporphyrin + 3 Reduced acceptor (R12605, EC 1.3.99.-). Catalysed by protoporphyrinogen IX oxidase: G293_02590.
10. Protoporphyrin => Heme. Protoporphyrin + Fe2+ <=> Heme + 2 H+ (R00310, EC 4.98.1.1). Catalysed by protoporphyrin/coproporphyrin ferrochelatase: G293_00385.

Further reactions
* Coproporphyrin III => Fe-coproporphyrin III. Fe-coproporphyrin III + 2 H+ <=> Coproporphyrin III + Fe2+ (R11329, EC 4.99.1.9). Catalysed by protoporphyrin/coproporphyrin ferrochelatase: G293_00385.
* Glycine => 5-Aminolevulinate. Succinyl-CoA + Glycine <=> 5-Aminolevulinate + CoA + CO2 (R00830, EC 2.3.1.37). Catalysed by 5-aminolevulinate synthase: G293_03375.
* Uroporphyrinogen I => Coproporphyrinogen I. Uroporphyrinogen I <=> Coproporphyrinogen I + 4 CO2 (R04972, EC 4.1.1.37). Catalysed by uroporphyrinogen decarboxylase: G293_02595.
* Heme => Heme O. Heme + H2O + trans,trans-Farnesyl diphosphate <=> Heme O + Diphosphate (R07411, EC 2.5.1.141). Catalysed by heme o synthase: G293_01650.
